One subsystem of Path2Models BMID000000141970, a genome-scale metabolic model of Cryptosporidium hominis TU502: 4 reactions and 2 genes.
The model assigns no subsystems; reactions are grouped by the KEGG pathway of their KEGG reaction, so a group may be only a fragment of its pathway. Arrows are two-way because the pipeline did not curate directions.

1. 1-Alkyl-2-acyl-sn-glycero-3-phosphate phosphohydrolase, EC 3.1.3.4
   H2O + 2-Acyl-1-alkyl-sn-glycero-3-phosphate <-> 2 H(+) + phosphate + 1-alkyl-2-acyl-sn-glycerol  (intracellular)
   Genes: Chro.30366
   KEGG R04162

2. CDPethanolamine:1-alkyl-2-acylglycerol ethanolaminephosphotransferase, EC 2.7.8.1
   CDP-ethanolamine(1-) + 1-alkyl-2-acyl-sn-glycerol <-> CMP + 1-alkyl-2-acyl-sn-glycero-3-phosphoethanolamine  (intracellular)
   Genes: Chro.40314
   KEGG R06364

3. R07384, EC 2.7.8.1
   H(+) + 1-(alk-1-enyl)-2-acyl-sn-glycero-3-phosphoethanolamine + CMP <-> 1-O-(alk-1-enyl)-2-O-acylglycerol + CDP-ethanolamine(1-)  (intracellular)
   Genes: Chro.40314
   KEGG R07384

4. Plasmenylethanolamine ethanolamine phosphohydrolase, EC 3.1.4.3
   H(+) + phosphoethanolamine + 1-O-(alk-1-enyl)-2-O-acylglycerol <-> 1-(alk-1-enyl)-2-acyl-sn-glycero-3-phosphoethanolamine + H2O  (intracellular)
   Genes: Chro.40314
   KEGG R07381

Genes: Chro.40314, Chro.30366

Subsystem: Ether lipid metabolism